One subsystem of EMBL GEMs Pseudarthrobacter chlorophenolicus A6, a genome-scale metabolic model of Pseudarthrobacter chlorophenolicus A6: 3 reactions and 5 genes.
The model file names no subsystems; reactions are grouped by the subsystem or pathway that their identifiers have in BiGG, VMH, KEGG or MetaCyc, so a group may be only a fragment of its pathway.

1. Alcohol dehydrogenase  glycerol  NADP, EC 1.1.1.72
   D-Glyceraldehyde + H+ + NADPH -> Glycerol + NADP+  (cytosol)
   Genes: WP_015935703.1 or WP_015938439.1

2. Dihydroxyacetone kinase, EC 2.7.1.29
   ATP + Dihydroxyacetone -> ADP + Dihydroxyacetone phosphate + H+  (cytosol)
   Genes: WP_015937181.1

3. D-Glyceraldehyde dehydrogenase, EC 1.2.1.3
   D-Glyceraldehyde + H2O + NAD+ -> (R)-Glycerate + 2 H+ + NADH  (cytosol)
   Genes: WP_012630824.1 or WP_015937949.1

Genes: WP_015935703.1, WP_015938439.1, WP_015937181.1, WP_012630824.1, WP_015937949.1

Subsystem: Glycerolipid metabolism